Organism: Streptococcus canis. Proteins placed by automatic annotation (unreviewed entries).

Member: ribonucleoside-diphosphate reductase (EC 1.17.4.1). Genes: nrdF1 (FMV2238Y02_13420, A0A2D4DPC8), nrdE (FMV2238Y02_23350, A0A3P5XTL3), nrdE1 (FMV2238Y02_13430, A0A3P5XZS8), nrdF (FMV2238Y02_23330, A0A3P5Y2N6)
  a 2'-deoxyribonucleoside 5'-diphosphate + [thioredoxin]-disulfide + H2O = a ribonucleoside 5'-diphosphate + [thioredoxin]-dithiol [RHEA:23252]

Pathway: DNA replication (genetic information processing) in Streptococcus canis.
